Gut microbiome atlas model msp_0962: Folate biosynthesis
Organism: unclassified Anaerotruncus (metagenomic species pangenome msp_0962)
12 reactions.
The model file names no subsystems; reactions are grouped by the subsystem or pathway that their identifiers have in BiGG, VMH, KEGG or MetaCyc, so a group may be only a fragment of its pathway.

- H2O + GTP => Formamidopyrimidine nucleoside triphosphate in the cytosol. GTP 7,8-8,9-dihydrolase (EC 3.5.4.16), no gene assigned.
- H2O + Formamidopyrimidine nucleoside triphosphate <=> Formate + H+ + 2,5-Diaminopyrimidine nucleoside triphosphate in the cytosol. Formamidopyrimidine nucleoside triphosphate 7,8-8,9-dihydrolase (EC 3.5.4.16), no gene assigned.
- 2,5-Diaminopyrimidine nucleoside triphosphate <=> 2,5-Diamino-6-(5'-triphosphoryl-3',4'-trihydroxy-2'-oxopentyl)- amino-4-oxopyrimidine in the cytosol. GTP 7,8-8,9-dihydrolase (EC 3.5.4.16, 6.-.-.-), no gene assigned.
- 2,5-Diamino-6-(5'-triphosphoryl-3',4'-trihydroxy-2'-oxopentyl)- amino-4-oxopyrimidine => H2O + 7,8-Dihydroneopterin 3'-triphosphate in the cytosol. 2-Amino-4-hydroxy-6-(erythro-1,2,3-trihydroxypropyl) (EC 3.5.4.16), no gene assigned.
- 7,8-Dihydroneopterin 3'-triphosphate <=> H+ + Triphosphate + 6-Pyruvoyltetrahydropterin in the cytosol. 2-Amino-4-hydroxy-6-(erythro-1,2,3-trihydroxypropyl) (EC 4.2.3.12), no gene assigned.
- 3 H2O + 7,8-Dihydroneopterin 3'-triphosphate => 3 Phosphate + 3 H+ + Dihydroneopterin in the cytosol. 2-Amino-4-hydroxy-6-(erythro-1,2,3-trihydroxypropyl) (EC 3.1.3.1), no gene assigned.
- Dihydroneopterin <=> Glycolaldehyde + 6-hydroxymethyl dihydropterin in the cytosol. 2-Amino-4-hydroxy-6-(D-erythro-1,2,3-trihydroxypropyl)-7,8- (EC 4.1.2.25), no gene assigned.
- ABEE + 6-hydroxymethyl dihydropterin => H2O + Dihydropteroate in the cytosol. 2-Amino-4-hydroxy-6-hydroxymethyl-7,8-dihydropteridine:4- (EC 2.5.1.15), no gene assigned.
- ATP + L-Glutamate + Dihydropteroate => ADP + Phosphate + H+ + Dihydrofolate in the cytosol. 7,8-dihydropteroate:L-glutamate ligase (ADP-forming) (EC 6.3.2.12, 6.3.2.17), no gene assigned.
- ATP + 6-hydroxymethyl dihydropterin => AMP + 2-Amino-4-hydroxy-6-hydroxymethyl-7-8-dihydropteridinediphosphate in the cytosol. ATP:2-amino-4-hydroxy-6-hydroxymethyl-7,8-dihydropteridine (EC 2.7.6.3), no gene assigned.
- ABEE + 2-Amino-4-hydroxy-6-hydroxymethyl-7-8-dihydropteridinediphosphate => PPi + Dihydropteroate in the cytosol. 2-Amino-4-hydroxy-6-hydroxymethyl-7,8-dihydropteridine- (EC 2.5.1.15), no gene assigned.
- ATP + L-Glutamate + Tetrahydrofolate => ADP + Phosphate + H+ + THF-L-glutamate in the cytosol. Tetrahydrofolate:L-glutamate gamma-ligase (ADP-forming) (EC 6.3.2.17), no gene assigned.